(R)-pantothenate biosynthesis in Streptomyces griseoruber

Class: Cofactor biosynthesis. Proteins placed by automatic annotation (unreviewed entries).

Sub-pathway: (R)-pantoate from 3-methyl-2-oxobutanoate
Step 1 of 2: 3-methyl-2-oxobutanoate hydroxymethyltransferase (EC 2.1.2.11). Genes: panB (AQJ64_07090, A0A117REX2)
  (6R)-5,10-methylene-5,6,7,8-tetrahydrofolate + 3-methyl-2-oxobutanoate + H2O = 2-dehydropantoate + (6S)-5,6,7,8-tetrahydrofolate [RHEA:11824]

Sub-pathway: beta-alanine from L-aspartate
Step 1 of 1: aspartate 1-decarboxylase (EC 4.1.1.11). Genes: panD (AQJ64_10255, A0A101T651)
  L-aspartate + H(+) = beta-alanine + CO2 [RHEA:19497]

Sub-pathway: (R)-pantothenate from (R)-pantoate and beta-alanine
Step 1 of 1: pantoate--beta-alanine ligase (AMP-forming) (EC 6.3.2.1). Genes: panC (AQJ64_30265, A0A101SRB6)
  (R)-pantoate + beta-alanine + ATP = (R)-pantothenate + AMP + diphosphate + H(+) [RHEA:10912]
